Protein lipoylation via endogenous pathway in Chitinophaga ginsengisegetis

Class: Protein modification. Proteins placed by automatic annotation (unreviewed entries).

Sub-pathway: protein N(6)-(lipoyl)lysine from octanoyl-[acyl-carrier-protein]
Step 1 of 2: lipoyl(octanoyl) transferase (EC 2.3.1.181). Genes: lipB (SAMN05660461_3210, A0A1T5NZE6)
  octanoyl-[ACP] + L-lysyl-[protein] = N(6)-octanoyl-L-lysyl-[protein] + holo-[ACP] + H(+) [RHEA:17665]
Step 2 of 2: lipoyl synthase (EC 2.8.1.8). Genes: lipA (SAMN05660461_1727, A0A1T5NIE4)
  [[Fe-S] cluster scaffold protein carrying a second [4Fe-4S](2+) cluster] + N(6)-octanoyl-L-lysyl-[protein] + 2 oxidized [2Fe-2S]-[ferredoxin] + 2 S-adenosyl-L-methionine + 4 H(+) = [[Fe-S] cluster scaffold protein] + N(6)-[(R)-dihydrolipoyl]-L-lysyl-[protein] + 4 Fe(3+) + 2 hydrogen sulfide + 2 5'-deoxyadenosine + 2 L-methionine + 2 reduced [2Fe-2S]-[ferredoxin] [RHEA:16585]
